Organism: Chitinilyticum piscinae. Proteins placed by automatic annotation (unreviewed entries).

Sub-pathway: 7,8-dihydrofolate from 2-amino-4-hydroxy-6-hydroxymethyl-7,8-dihydropteridine diphosphate and 4-aminobenzoate
Step 1 of 2: dihydropteroate synthase (EC 2.5.1.15). Genes: sul1 (INR99_16275, A0A8J7FKF8), folP (INR99_12420, A0A8J7FTA3)
  (7,8-dihydropterin-6-yl)methyl diphosphate + 4-aminobenzoate = 7,8-dihydropteroate + diphosphate [RHEA:19949]
Step 2 of 2: tetrahydrofolate synthase (EC 6.3.2.17); dihydrofolate synthase (EC 6.3.2.12). Genes: folC (INR99_09670, A0A8J7FRM1)
  (6S)-5,6,7,8-tetrahydrofolyl-(gamma-L-Glu)(n) + L-glutamate + ATP = (6S)-5,6,7,8-tetrahydrofolyl-(gamma-L-Glu)(n+1) + ADP + phosphate + H(+) [RHEA:10580]
  7,8-dihydropteroate + L-glutamate + ATP = 7,8-dihydrofolate + ADP + phosphate + H(+) [RHEA:23584]
  10-formyltetrahydrofolyl-(gamma-L-Glu)(n) + L-glutamate + ATP = 10-formyltetrahydrofolyl-(gamma-L-Glu)(n+1) + ADP + phosphate + H(+) [RHEA:51904]
  (6R)-5,10-methylenetetrahydrofolyl-(gamma-L-Glu)(n) + L-glutamate + ATP = (6R)-5,10-methylenetetrahydrofolyl-(gamma-L-Glu)(n+1) + ADP + phosphate + H(+) [RHEA:51912]

Sub-pathway: 5,6,7,8-tetrahydrofolate from 7,8-dihydrofolate
Step 1 of 1: dihydrofolate reductase (EC 1.5.1.3). Genes: INR99_04935 (A0A8J7K9U7)
  (6S)-5,6,7,8-tetrahydrofolate + NADP(+) = 7,8-dihydrofolate + NADPH + H(+) [RHEA:15009]

Not placed at a step:
Other members. Genes: folK (INR99_14065, A0A8J7K2T4)

Pathway: tetrahydrofolate biosynthesis (cofactor biosynthesis) in Chitinilyticum piscinae.
